Organism: Culicoidibacter larvae. Proteins placed by automatic annotation (unreviewed entries).

Member: acyl phosphate:glycerol-3-phosphate acyltransferase (EC 2.3.1.275). Genes: plsY (FEZ08_09250, A0A5R8Q9G9)
  an acyl phosphate + sn-glycerol 3-phosphate = a 1-acyl-sn-glycero-3-phosphate + phosphate [RHEA:34075]
Member: phosphate acyltransferase (EC 2.3.1.274). Genes: plsX (FEZ08_07090, A0A5R8QBD2)
  a fatty acyl-[ACP] + phosphate = an acyl phosphate + holo-[ACP] [RHEA:42292]

Pathway: phospholipid metabolism (lipid metabolism) in Culicoidibacter larvae.
